Transport in Hirschia maritima DSM 19733
Subsystem of EMBL GEMs Hirschia maritima DSM 19733, a genome-scale metabolic model of Hirschia maritima DSM 19733. It holds 44 reactions and 25 genes.
The model file names no subsystems; reactions are grouped by the subsystem or pathway that their identifiers have in BiGG, VMH, KEGG or MetaCyc, so a group may be only a fragment of its pathway.

- H+ [extracellular space] + 2-Phosphoglycolate [extracellular space] ⇌ 2-Phosphoglycolate [cytosol] + H+ [cytosol]. 2 Phosphoglycolate transport inout via proton symport, no gene assigned.
- Adenosine [extracellular space] + H+ [extracellular space] → Adenosine [cytosol] + H+ [cytosol]. Adenosine transport in via proton symport, encoded by WP_018996861.1.
- L-Arabinose [extracellular space] + H+ [extracellular space] ⇌ L-Arabinose [cytosol] + H+ [cytosol]. L-arabinose transport via proton symport, encoded by WP_018995533.1.
- L-Asparagine [extracellular space] + H+ [extracellular space] ⇌ L-Asparagine [cytosol] + H+ [cytosol]. L asparagine reversible transport via proton symport, no gene assigned.
- L-Aspartate [extracellular space] + H+ [extracellular space] ⇌ L-Aspartate [cytosol] + H+ [cytosol]. L aspartate reversible transport via proton symport, encoded by WP_018997186.1.
- Cadmium [cytosol] + H+ [extracellular space] + Potassium [extracellular space] → H+ [cytosol] + Potassium [cytosol] + Cadmium [extracellular space]. Cadminum transport out via antiport, no gene assigned.
- ATP [cytosol] + H2O [cytosol] + Choline sulfate [extracellular space] → ADP [cytosol] + H+ [cytosol] + Phosphate [cytosol] + Choline sulfate [cytosol]. Choline sulfate transport in via ABC system, no gene assigned.
- Citrate [extracellular space] + H+ [extracellular space] + Nickel [extracellular space] → Citrate [cytosol] + H+ [cytosol] + Nickel [cytosol]. Citrate transport in via Ni complex, no gene assigned.
- Citrate [extracellular space] + H+ [extracellular space] + Zinc [extracellular space] → Citrate [cytosol] + H+ [cytosol] + Zinc [cytosol]. Citrate transport in via Zn complex, no gene assigned.
- Cytidine [extracellular space] + H+ [extracellular space] → Cytidine [cytosol] + H+ [cytosol]. Cytidine transport in via proton symport, encoded by WP_018996861.1.
- H+ [extracellular space] + Diacetyl [cytosol] → H+ [cytosol] + Diacetyl [extracellular space]. Diacetyl transport out via proton antiport, no gene assigned.
- D-Alanine [extracellular space] + H+ [extracellular space] ⇌ D-Alanine [cytosol] + H+ [cytosol]. D-alanine transport via proton symport, encoded by WP_018997576.1.
- H+ [extracellular space] + Dextrin [extracellular space] → H+ [cytosol] + Dextrin [cytosol]. Dextrin transport in via proton symport, no gene assigned.
- H+ [extracellular space] + D-Serine [extracellular space] ⇌ H+ [cytosol] + D-Serine [cytosol]. D-serine transport via proton symport, encoded by WP_018997576.1.
- Phosphoenolpyruvate [cytosol] + D-Fructose [extracellular space] → D-Fructose 1-phosphate [cytosol] + Pyruvate [cytosol]. D-fructose transport via PEP:Pyr PTS, encoded by WP_018997087.1 or (WP_018997087.1 and WP_018997119.1 and WP_018998283.1).
- D-Fructose [periplasm] + H+ [periplasm] → D-Fructose [cytosol] + H+ [cytosol]. D-fructose transport in via proton symport (periplasm), encoded by WP_018995603.1.
- D-Galactonate [extracellular space] + H+ [extracellular space] ⇌ D-Galactonate [cytosol] + H+ [cytosol]. D-galactonate transport via proton symport, reversible, encoded by WP_018998369.1 or WP_033404530.1.
- D-Galactose [extracellular space] + H+ [extracellular space] → D-Galactose [cytosol] + H+ [cytosol]. D galactose transport in via proton symport, encoded by WP_018995533.1.
- D-Galacturonate [extracellular space] + H+ [extracellular space] ⇌ D-Galacturonate [cytosol] + H+ [cytosol]. D-galacturonate transport via proton symport, reversible, encoded by WP_018995465.1 or WP_018995749.1.
- D-Glucuronate [extracellular space] + H+ [extracellular space] ⇌ D-Glucuronate [cytosol] + H+ [cytosol]. D-glucuronate transport via proton symport, reversible, encoded by WP_018995465.1 or WP_018995749.1.
- L-Glutamate [extracellular space] + H+ [extracellular space] ⇌ L-Glutamate [cytosol] + H+ [cytosol]. L glutamate transport via proton symport  reversible, encoded by WP_018997186.1.
- L-Glutamate [extracellular space] + Sodium [extracellular space] → L-Glutamate [cytosol] + Sodium [cytosol]. Na+/glutamate symport, encoded by WP_018997186.1.
- Glycine betaine [extracellular space] + H+ [extracellular space] ⇌ Glycine betaine [cytosol] + H+ [cytosol]. Glycine betaine transport via proton symport, reversible, no gene assigned.
- H+ [periplasm] + Hexadecanoate (n-C16:0) [periplasm] → H+ [cytosol] + Hexadecanoate (n-C16:0) [cytosol]. Hexadecanoate transport via proton symport, encoded by WP_026296757.1.
- H+ [extracellular space] + Myo-Inositol [extracellular space] ⇌ H+ [cytosol] + Myo-Inositol [cytosol]. Inositol transport in via proton symport, no gene assigned.
- L-Lysine [cytosol] + H+ [extracellular space] → H+ [cytosol] + L-Lysine [extracellular space]. L lysine transport out via proton antiport reversible, encoded by WP_018995662.1.
- ATP [cytosol] + H2O [cytosol] + Maltoheptaose [extracellular space] → ADP [cytosol] + H+ [cytosol] + Maltoheptaose [cytosol] + Phosphate [cytosol]. MALTHPabc, no gene assigned.
- Magnesium [extracellular space] → Magnesium [cytosol]. Magnesium transport in/out via permease (no H+), encoded by WP_018996021.1.
- H+ [extracellular space] + Mn2+ [extracellular space] → H+ [cytosol] + Mn2+ [cytosol]. Manganese transport in via proton symport, encoded by WP_018997130.1.
- 4 H+ [cytosol] + Sodium [cytosol] + NADH [cytosol] + Ubiquinone-8 [cytosol] → NAD+ [cytosol] + Ubiquinol-8 [cytosol] + 3 H+ [periplasm] + Sodium [periplasm]. NADH: quinone oxidoreductas, NQR-type, encoded by WP_018997609.1 and WP_018997610.1 and WP_018997611.1 and WP_018997612.1 and WP_018997613.1 and WP_026296799.1.
- H+ [periplasm] + Ammonium [periplasm] → H+ [cytosol] + Ammonium [cytosol]. Ammonia ireversible transport (periplasm), encoded by WP_033404934.1.
- H+ [extracellular space] + Nitrite [extracellular space] ⇌ H+ [cytosol] + Nitrite [cytosol]. Nitrite transport in via proton symport, reversible, no gene assigned.
- Nitrate [cytosol] + H+ [extracellular space] → H+ [cytosol] + Nitrate [extracellular space]. Nitrate transport in via proton symport, no gene assigned.
- H+ [periplasm] + Octadecanoate (n-C18:0) [periplasm] → H+ [cytosol] + Octadecanoate (n-C18:0) [cytosol]. Octadecanoate transport via proton symport, encoded by WP_018997732.1.
- H+ [periplasm] + Octadecenoate (n-C18:1) [periplasm] → H+ [cytosol] + Octadecenoate (n-C18:1) [cytosol]. Octadecenoate transport via proton symport, encoded by WP_018997732.1.
- H+ [extracellular space] + Phenylacetic acid [extracellular space] ⇌ H+ [cytosol] + Phenylacetic acid [cytosol]. PACt2r, no gene assigned.
- Phthiocerol dimycocerosate A (Mtb) [cytosol] → Phthiocerol dimycocerosate A (Mtb) [extracellular space]. Pdima translocase, no gene assigned.
- H+ [extracellular space] + Raffinose [extracellular space] → H+ [cytosol] + Raffinose [cytosol]. Raffinose transport in via proton symport, no gene assigned.
- H+ [extracellular space] + Sulfate [extracellular space] → H+ [cytosol] + Sulfate [cytosol]. Sulfate transport in via proton symport, encoded by WP_018996859.1.
- Sulfur [extracellular space] ⇌ Sulfur [cytosol]. Sulfur diffusion, spontaneous (no gene).
- H+ [extracellular space] + Thymidine [extracellular space] → H+ [cytosol] + Thymidine [cytosol]. Thymidine transport in via proton symport, encoded by WP_018996861.1.
- Phosphoenolpyruvate [cytosol] + Trehalose [extracellular space] → Pyruvate [cytosol] + Alpha,alpha'-Trehalose 6-phosphate [cytosol]. Trehalose transport via PEP:Pyr PTS (EC 2.7.1.69), no gene assigned.
- Citrate [extracellular space] + Co2+ [extracellular space] + H+ [extracellular space] → Citrate [cytosol] + Co2+ [cytosol] + H+ [cytosol]. Citrate transport in via Co complex, no gene assigned.
- Co2+ [cytosol] ⇌ Co2+ [extracellular space]. Cobalt (Co+2) transport via diffusion (extracellular to cytoplasm), no gene assigned.

Genes: WP_018996861.1, WP_018995533.1, WP_018997186.1, WP_018997576.1, WP_018997087.1, WP_018997119.1, WP_018998283.1, WP_018995603.1, WP_018998369.1, WP_033404530.1, WP_018995465.1, WP_018995749.1, WP_026296757.1, WP_018995662.1, WP_018996021.1, WP_018997130.1, WP_018997609.1, WP_018997610.1, WP_018997611.1, WP_018997612.1, WP_018997613.1, WP_026296799.1, WP_033404934.1, WP_018997732.1, WP_018996859.1